phaeogem Schizocladia ischiensis: glutathione-mediated detoxification I
Organism: Schizocladia ischiensis
4 reactions and 42 genes.

reaction | equation | compartment | EC | gene rule | PMID
GSHTRAN-RXN | glutathione + RX -> a glutathione-S-conjugate + Halide | cytosol | - | (S_ischiensis_contig6_16534_1) or (S_ischiensis_contig15_3730_1) or (S_ischiensis_contig55_15390_1) or (S_ischiensis_contig46_13542_1) or (S_ischiensis_contig8_19786_1) or (S_ischiensis_contig18_4830_1) or (S_ischiensis_contig76_18976_1) or (S_ischiensis_contig3_9617_1) or (S_ischiensis_contig31_10034_1) or (S_ischiensis_contig9_20645_1) or (S_ischiensis_contig17_4255_1) or (S_ischiensis_contig10_1451_1) or (S_ischiensis_contig14_3454_1) or (S_ischiensis_contig72_18589_1) or (S_ischiensis_contig76_18920_1) or (S_ischiensis_contig55_15389_1) or (S_ischiensis_contig7_18068_1) or (S_ischiensis_contig81_19866_1) or (S_ischiensis_contig72_18565_1) or (S_ischiensis_contig76_18921_1) or (S_ischiensis_contig15_3840_1 and S_ischiensis_contig29_8857_1) or (S_ischiensis_contig3_9433_1 and S_ischiensis_contig53_15082_1 and S_ischiensis_contig1_527_1) or (S_ischiensis_contig1_325_1) or (S_ischiensis_contig44_13099_1) or (S_ischiensis_contig19_5030_1) or (S_ischiensis_contig9_20545_1 and S_ischiensis_contig36_11053_1) or (S_ischiensis_contig7_18380_1) or (S_ischiensis_contig55_15390_1 and S_ischiensis_contig3_9433_1 and S_ischiensis_contig1_527_1 and S_ischiensis_contig53_15082_1 and S_ischiensis_contig55_15389_1) or (S_ischiensis_contig76_18981_1) or (S_ischiensis_contig30_9642_1) or (S_ischiensis_contig5_14406_1 and S_ischiensis_contig17_4324_1 and S_ischiensis_contig25_7776_1 and S_ischiensis_contig10_1665_1) | -
RXN-6641 | a glutathione-S-conjugate + H2O -> an (L-cysteinylglycine)-S-conjugate + L-glutamate | cytosol | - | (S_ischiensis_contig8_19354_1) or (S_ischiensis_contig25_7829_1 and S_ischiensis_contig23_7272_1 and S_ischiensis_contig23_7270_1) | -
RXN-15124 | 2-aminoprop-2-enoate -> 2-iminopropanoate | cytosol | - | - | -
RXN-15127 | 2-iminopropanoate + H2O -> pyruvate + ammonium | cytosol | - | S_ischiensis_contig43_12971_1 | -